# Valine, leucine and isoleucine degradation - Eucyclogobius newberryi (tidewater goby)
KEGG pathway eny00280
Organism: Eucyclogobius newberryi (tidewater goby) (Eukaryotes > Animals > Fishes > other Teleostei)
Derived from the reference map by orthology, which does not show that the pathway is active here.
Class: Metabolism > Amino acid metabolism

[Leucine degradation, leucine => acetoacetate + acetyl-CoA (module M00036, complete in this genome)]
1) L-Leucine <=> 4-Methyl-2-oxopentanoate. L-Leucine + 2-Oxoglutarate <=> 4-Methyl-2-oxopentanoate + L-Glutamate (R01090, EC 2.6.1.42). Catalysed by branched-chain amino acid aminotransferase: bcat2 (140358095).
2) 4-Methyl-2-oxopentanoate + Enzyme N6-(lipoyl)lysine => [Dihydrolipoyllysine-residue (2-methylpropanoyl)transferase] S-(3-methylbutanoyl)dihydrolipoyllysine. 4-Methyl-2-oxopentanoate + Thiamin diphosphate <=> 3-Methyl-1-hydroxybutyl-ThPP + CO2 (R07601, EC 1.2.4.4). Catalysed by 2-oxoisovalerate dehydrogenase E1 component subunit alpha: bckdha (140366250); 2-oxoisovalerate dehydrogenase E1 component subunit beta: bckdhb (140373480). Then: 3-Methyl-1-hydroxybutyl-ThPP + Enzyme N6-(lipoyl)lysine <=> [Dihydrolipoyllysine-residue (2-methylpropanoyl)transferase] S-(3-methylbutanoyl)dihydrolipoyllysine + Thiamin diphosphate (R07602, EC 1.2.4.4). Catalysed by 2-oxoisovalerate dehydrogenase E1 component subunit alpha: bckdha; 2-oxoisovalerate dehydrogenase E1 component subunit beta: bckdhb.
3) [Dihydrolipoyllysine-residue (2-methylpropanoyl)transferase] S-(3-methylbutanoyl)dihydrolipoyllysine => 3-Methylbutanoyl-CoA + Enzyme N6-(dihydrolipoyl)lysine. 3-Methylbutanoyl-CoA + Enzyme N6-(dihydrolipoyl)lysine <=> CoA + [Dihydrolipoyllysine-residue (2-methylpropanoyl)transferase] S-(3-methylbutanoyl)dihydrolipoyllysine (R04097, EC 2.3.1.168). Catalysed by 2-oxoisovalerate dehydrogenase E2 component (dihydrolipoyl transacylase): dbt (140354049).
4) Enzyme N6-(dihydrolipoyl)lysine => Enzyme N6-(lipoyl)lysine. Enzyme N6-(dihydrolipoyl)lysine + NAD+ <=> Enzyme N6-(lipoyl)lysine + NADH + H+ (R07618, EC 1.8.1.4). Catalysed by dihydrolipoyl dehydrogenase: dld (140348687).
5) From the product of step 3: 3-Methylbutanoyl-CoA => 3-Methylcrotonyl-CoA. 3-Methylbutanoyl-CoA + FAD <=> 3-Methylcrotonyl-CoA + FADH2 (R04095, EC 1.3.8.4, 1.3.8.7). Catalysed by acyl-CoA dehydrogenase: acadm (140355980); isovaleryl-CoA dehydrogenase: ivd (140370548).
6) 3-Methylcrotonyl-CoA => 3-Methylglutaconyl-CoA. ATP + 3-Methylcrotonyl-CoA + HCO3- <=> ADP + Orthophosphate + 3-Methylglutaconyl-CoA (R04138, EC 6.4.1.4). Catalysed by 3-methylcrotonyl-CoA carboxylase alpha subunit: mccc1 (140353877); 3-methylcrotonyl-CoA carboxylase beta subunit: mccc2 (140346818), 140354043.
7) 3-Methylglutaconyl-CoA <=> (S)-3-Hydroxy-3-methylglutaryl-CoA. (S)-3-Hydroxy-3-methylglutaryl-CoA <=> 3-Methylglutaconyl-CoA + H2O (R02085, EC 4.2.1.18). Catalysed by methylglutaconyl-CoA hydratase: auh (140367513).
8) (S)-3-Hydroxy-3-methylglutaryl-CoA => Acetoacetate. (S)-3-Hydroxy-3-methylglutaryl-CoA <=> Acetyl-CoA + Acetoacetate (R01360, EC 4.1.3.4). Catalysed by hydroxymethylglutaryl-CoA lyase: hmgcll1 (140351051), hmgcl (140370195).

[Propanoyl-CoA metabolism, propanoyl-CoA => succinyl-CoA (module M00741, complete in this genome)]
1) Propanoyl-CoA => (S)-Methylmalonyl-CoA. ATP + Propanoyl-CoA + HCO3- <=> ADP + Orthophosphate + (S)-Methylmalonyl-CoA (R01859, EC 6.4.1.3). Catalysed by propionyl-CoA carboxylase alpha subunit: pcca (140350777); propionyl-CoA carboxylase beta subunit: pccb (140370594).
2) (S)-Methylmalonyl-CoA <=> (R)-Methylmalonyl-CoA. (R)-Methylmalonyl-CoA <=> (S)-Methylmalonyl-CoA (R02765, EC 5.1.99.1). Catalysed by methylmalonyl-CoA/ethylmalonyl-CoA epimerase: mcee (140380807).
3) (R)-Methylmalonyl-CoA <=> Succinyl-CoA (R00833, EC 5.4.99.2). Catalysed by methylmalonyl-CoA mutase: mmut (140355224).

[Further reactions]
- 3-Methyl-2-oxobutanoic acid + Thiamin diphosphate => 2-Methyl-1-hydroxypropyl-ThPP. 3-Methyl-2-oxobutanoic acid + Thiamin diphosphate <=> 2-Methyl-1-hydroxypropyl-ThPP + CO2 (R07599, EC 1.2.4.4). Catalysed by 2-oxoisovalerate dehydrogenase E1 component subunit alpha: bckdha; 2-oxoisovalerate dehydrogenase E1 component subunit beta: bckdhb.
- 2-Methyl-1-hydroxypropyl-ThPP + Enzyme N6-(lipoyl)lysine <=> [Dihydrolipoyllysine-residue (2-methylpropanoyl)transferase] S-(2-methylpropanoyl)dihydrolipoyllysine + Thiamin diphosphate (R07600, EC 1.2.4.4). Catalysed by 2-oxoisovalerate dehydrogenase E1 component subunit alpha: bckdha; 2-oxoisovalerate dehydrogenase E1 component subunit beta: bckdhb.
- (S)-3-Methyl-2-oxopentanoic acid + Thiamin diphosphate => 2-Methyl-1-hydroxybutyl-ThPP. (S)-3-Methyl-2-oxopentanoic acid + Thiamin diphosphate <=> 2-Methyl-1-hydroxybutyl-ThPP + CO2 (R07603, EC 1.2.4.4). Catalysed by 2-oxoisovalerate dehydrogenase E1 component subunit alpha: bckdha; 2-oxoisovalerate dehydrogenase E1 component subunit beta: bckdhb.
- Enzyme N6-(lipoyl)lysine + 2-Methyl-1-hydroxybutyl-ThPP => [Dihydrolipoyllysine-residue (2-methylpropanoyl)transferase] S-(2-methylbutanoyl)dihydrolipoyllysine + Thiamin diphosphate. 2-Methyl-1-hydroxybutyl-ThPP + Enzyme N6-(lipoyl)lysine <=> [Dihydrolipoyllysine-residue (2-methylpropanoyl)transferase] S-(2-methylbutanoyl)dihydrolipoyllysine + Thiamin diphosphate (R07604, EC 1.2.4.4). Catalysed by 2-oxoisovalerate dehydrogenase E1 component subunit alpha: bckdha; 2-oxoisovalerate dehydrogenase E1 component subunit beta: bckdhb.
- [Dihydrolipoyllysine-residue (2-methylpropanoyl)transferase] S-(2-methylbutanoyl)dihydrolipoyllysine => (S)-2-Methylbutanoyl-CoA + Enzyme N6-(dihydrolipoyl)lysine. (S)-2-Methylbutanoyl-CoA + Enzyme N6-(dihydrolipoyl)lysine <=> CoA + [Dihydrolipoyllysine-residue (2-methylpropanoyl)transferase] S-(2-methylbutanoyl)dihydrolipoyllysine (R03174, EC 2.3.1.168). Catalysed by 2-oxoisovalerate dehydrogenase E2 component (dihydrolipoyl transacylase): dbt.
- (S)-2-Methylbutanoyl-CoA => 2-Methylbut-2-enoyl-CoA. (S)-2-Methylbutanoyl-CoA + Acceptor <=> 2-Methylbut-2-enoyl-CoA + Reduced acceptor (R03172, EC 1.3.8.1, 1.3.8.5, 1.3.8.7). Catalysed by butyryl-CoA dehydrogenase: acads (140367655); acyl-CoA dehydrogenase: acadm; short-chain 2-methylacyl-CoA dehydrogenase: acadsb (140369148).
- 2-Methylbut-2-enoyl-CoA => (2S,3S)-3-Hydroxy-2-methylbutanoyl-CoA. (2S,3S)-3-Hydroxy-2-methylbutanoyl-CoA <=> 2-Methylbut-2-enoyl-CoA + H2O (R04204, EC 4.2.1.17). Catalysed by enoyl-CoA hydratase: echs1 (140350936); enoyl-CoA hydratase / 3-hydroxyacyl-CoA dehydrogenase / 3,2-trans-enoyl-CoA isomerase: ehhadh (140359456); enoyl-CoA hydratase / long-chain 3-hydroxyacyl-CoA dehydrogenase: hadhaa (140360147), hadhab (140370477).
- (2S,3S)-3-Hydroxy-2-methylbutanoyl-CoA <=> 2-Methylacetoacetyl-CoA. (2S,3S)-3-Hydroxy-2-methylbutanoyl-CoA + NAD+ <=> 2-Methylacetoacetyl-CoA + NADH + H+ (R04203, EC 1.1.1.178, 1.1.1.35). Catalysed by 3-hydroxyacyl-CoA dehydrogenase: hadh (140377059); enoyl-CoA hydratase / 3-hydroxyacyl-CoA dehydrogenase / 3,2-trans-enoyl-CoA isomerase: ehhadh; 3-hydroxyacyl-CoA dehydrogenase / 3-hydroxy-2-methylbutyryl-CoA dehydrogenase: hsd17b10 (140363556).
- 2-Methylacetoacetyl-CoA => Propanoyl-CoA + Acetyl-CoA. Propanoyl-CoA + Acetyl-CoA <=> CoA + 2-Methylacetoacetyl-CoA (R00927, EC 2.3.1.16). Catalysed by acetyl-CoA acyltransferase 2: acaa2 (140347038); acetyl-CoA acyltransferase: hadhb (140360015).
- Acetyl-CoA <=> Acetoacetyl-CoA. 2 Acetyl-CoA <=> CoA + Acetoacetyl-CoA (R00238, EC 2.3.1.16, 2.3.1.9). Catalysed by acetyl-CoA C-acetyltransferase: 140361010; acetyl-CoA acyltransferase 2: acaa2; acetyl-CoA acyltransferase: hadhb.
- Acetyl-CoA + Acetoacetyl-CoA => (S)-3-Hydroxy-3-methylglutaryl-CoA. (S)-3-Hydroxy-3-methylglutaryl-CoA + CoA <=> Acetyl-CoA + H2O + Acetoacetyl-CoA (R01978, EC 2.3.3.10). Catalysed by hydroxymethylglutaryl-CoA synthase: hmgcs1 (140367507).
- [Dihydrolipoyllysine-residue (2-methylpropanoyl)transferase] S-(2-methylpropanoyl)dihydrolipoyllysine => 2-Methylpropanoyl-CoA + Enzyme N6-(dihydrolipoyl)lysine. 2-Methylpropanoyl-CoA + Enzyme N6-(dihydrolipoyl)lysine <=> CoA + [Dihydrolipoyllysine-residue (2-methylpropanoyl)transferase] S-(2-methylpropanoyl)dihydrolipoyllysine (R02662, EC 2.3.1.168). Catalysed by 2-oxoisovalerate dehydrogenase E2 component (dihydrolipoyl transacylase): dbt.
- 2-Methylpropanoyl-CoA => 2-Methylprop-2-enoyl-CoA. 2-Methylpropanoyl-CoA + Acceptor <=> 2-Methylprop-2-enoyl-CoA + Reduced acceptor (R02661, EC 1.3.8.1, 1.3.8.5, 1.3.8.7, 1.3.99.-). Catalysed by butyryl-CoA dehydrogenase: acads; acyl-CoA dehydrogenase: acadm; short-chain 2-methylacyl-CoA dehydrogenase: acadsb; isobutyryl-CoA dehydrogenase: acad8 (140379548).
- 2-Methylprop-2-enoyl-CoA => (S)-3-Hydroxyisobutyryl-CoA. 2-Methylprop-2-enoyl-CoA + H2O <=> (S)-3-Hydroxyisobutyryl-CoA (R04224, EC 4.2.1.17). Catalysed by enoyl-CoA hydratase: echs1; enoyl-CoA hydratase / 3-hydroxyacyl-CoA dehydrogenase / 3,2-trans-enoyl-CoA isomerase: ehhadh; enoyl-CoA hydratase / long-chain 3-hydroxyacyl-CoA dehydrogenase: hadhaa, hadhab.
- (S)-3-Hydroxyisobutyryl-CoA => (S)-3-Hydroxyisobutyrate. (S)-3-Hydroxyisobutyryl-CoA + H2O <=> CoA + (S)-3-Hydroxyisobutyrate (R05064, EC 3.1.2.4). Catalysed by 3-hydroxyisobutyryl-CoA hydrolase: hibch (140360001).
- (S)-3-Hydroxyisobutyrate <=> (S)-Methylmalonate semialdehyde. (S)-3-Hydroxyisobutyrate + NAD+ <=> (S)-Methylmalonate semialdehyde + NADH + H+ (R05066, EC 1.1.1.31). Catalysed by 3-hydroxyisobutyrate dehydrogenase: hibadha (140361895), hibadhb (140374248).
- (S)-Methylmalonate semialdehyde => Methylmalonate. (S)-Methylmalonate semialdehyde + NAD+ + H2O <=> Methylmalonate + NADH + H+ (R03869, EC 1.2.1.3). Catalysed by aldehyde dehydrogenase (NAD+): aldh16a1 (140358615), aldh3a2b (140360545), 140368915, 140368925, 140373663; aldehyde dehydrogenase family 9 member A1: aldh9a1a.1 (140353684), aldh9a1b (140356304), 140372678; aldehyde dehydrogenase family 7 member A1: aldh7a1 (140353372).
- Methylmalonate => (R)-Methylmalonyl-CoA. Methylmalonate + CoA + ATP <=> (R)-Methylmalonyl-CoA + AMP + Diphosphate (R03383, EC 6.2.1.-). Catalysed by malonyl-CoA/methylmalonyl-CoA synthetase: acsf3 (140381294).
- (S)-Methylmalonate semialdehyde => Methylmalonate. Methylmalonate + Hydrogen peroxide <=> (S)-Methylmalonate semialdehyde + Oxygen + H2O (R03871, EC 1.2.3.1). Catalysed by aldehyde oxidase: aox6 (140362113), aox5 (140364181).
- 3-Methylcrotonyl-CoA <=> 3-Hydroxyisovaleryl-CoA. 3-Hydroxyisovaleryl-CoA <=> 3-Methylcrotonyl-CoA + H2O (R04137, EC 4.2.1.17). Catalysed by enoyl-CoA hydratase: echs1; enoyl-CoA hydratase / 3-hydroxyacyl-CoA dehydrogenase / 3,2-trans-enoyl-CoA isomerase: ehhadh; enoyl-CoA hydratase / long-chain 3-hydroxyacyl-CoA dehydrogenase: hadhaa, hadhab.
- Acetoacetate <=> Acetoacetyl-CoA. Succinyl-CoA + Acetoacetate <=> Succinate + Acetoacetyl-CoA (R00410, EC 2.8.3.5). Catalysed by 3-oxoacid CoA-transferase: oxct1a (140347391).
- Acetoacetate => Acetoacetyl-CoA. ATP + Acetoacetate + CoA <=> AMP + Diphosphate + Acetoacetyl-CoA (R01357, EC 6.2.1.16). Catalysed by acetoacetyl-CoA synthetase: aacs (140346684).
- L-Valine <=> 3-Methyl-2-oxobutanoic acid. L-Valine + 2-Oxoglutarate <=> 3-Methyl-2-oxobutanoic acid + L-Glutamate (R01214, EC 2.6.1.42). Catalysed by branched-chain amino acid aminotransferase: bcat2.
- (R)-3-Amino-2-methylpropanoate <=> 2-Methyl-3-oxopropanoate. (R)-3-Amino-2-methylpropanoate + Pyruvate <=> 2-Methyl-3-oxopropanoate + L-Alanine (R02050, EC 2.6.1.40). Catalysed by alanine-glyoxylate transaminase / (R)-3-amino-2-methylpropionate-pyruvate transaminase: agxt2 (140366960).
- 2-Methyl-3-oxopropanoate => Propanoyl-CoA. 2-Methyl-3-oxopropanoate + CoA + NAD+ <=> Propanoyl-CoA + CO2 + NADH + H+ (R00922, EC 1.2.1.27). Catalysed by malonate-semialdehyde dehydrogenase (acetylating) / methylmalonate-semialdehyde dehydrogenase: 140354787, aldh6a1 (140370592).
- L-Isoleucine => (S)-3-Methyl-2-oxopentanoic acid. L-Isoleucine + H2O + Oxygen <=> (S)-3-Methyl-2-oxopentanoic acid + Ammonia + Hydrogen peroxide (R02197, EC 1.4.3.2). Catalysed by L-amino-acid oxidase: il4i1 (140367577).
- L-Isoleucine <=> (S)-3-Methyl-2-oxopentanoic acid. L-Isoleucine + 2-Oxoglutarate <=> (S)-3-Methyl-2-oxopentanoic acid + L-Glutamate (R02199, EC 2.6.1.42). Catalysed by branched-chain amino acid aminotransferase: bcat2.
- L-3-Aminoisobutanoate <=> (S)-Methylmalonate semialdehyde. L-3-Aminoisobutanoate + 2-Oxoglutarate <=> (S)-Methylmalonate semialdehyde + L-Glutamate (R04188, EC 2.6.1.22). Catalysed by 4-aminobutyrate aminotransferase / (S)-3-amino-2-methylpropionate transaminase: abat (140357827).

[Modules complete in this genome]
- Leucine degradation, leucine => acetoacetate + acetyl-CoA (M00036)
- Propanoyl-CoA metabolism, propanoyl-CoA => succinyl-CoA (M00741)
